Pathway: Nicotinate and nicotinamide metabolism - Semicossyphus pulcher (California sheephead)
KEGG pathway spul00760
Organism: Semicossyphus pulcher (California sheephead) (Eukaryotes > Animals > Fishes > other Teleostei)
Projected from a reference pathway through KEGG orthologs, so not all of it need apply to this organism.
Class: Metabolism > Metabolism of cofactors and vitamins

NAD biosynthesis, aspartate => quinolinate => NAD (module M00115, partly present):
(1) L-Aspartate => Iminoaspartate. L-Aspartate + NAD+ <=> Iminoaspartate + NADH + H+ (R07410, EC 1.4.1.21). Catalysed by aspartate dehydrogenase: aspdh (138603117). Alternatively: L-Aspartate + NADP+ <=> Iminoaspartate + NADPH + H+ (R07407, EC 1.4.1.21). Catalysed by aspartate dehydrogenase: aspdh.
(2) Iminoaspartate => Quinolinate. Reaction R04292. No gene is listed for this step.
(3) Quinolinate => Nicotinate D-ribonucleotide. Nicotinate D-ribonucleotide + Diphosphate + CO2 <=> Quinolinate + 5-Phospho-alpha-D-ribose 1-diphosphate (R03348, EC 2.4.2.19). Catalysed by nicotinate-nucleotide pyrophosphorylase (carboxylating): 138604785.
(4) Nicotinate D-ribonucleotide <=> Deamino-NAD+. ATP + Nicotinate D-ribonucleotide <=> Diphosphate + Deamino-NAD+ (R03005, EC 2.7.7.1, 2.7.7.18). Catalysed by nicotinamide mononucleotide adenylyltransferase: nmnat1 (138590068), nmnat3 (138611171), nmnat2 (138611722).
(5) Deamino-NAD+ => NAD+. ATP + Deamino-NAD+ + L-Glutamine + H2O <=> AMP + Diphosphate + NAD+ + L-Glutamate (R00257, EC 6.3.5.1). Catalysed by NAD+ synthase (glutamine-hydrolysing): 138587154.

Further reactions:
Nicotinate D-ribonucleotide <=> Nicotinate. Nicotinate D-ribonucleotide + Diphosphate + ADP + Orthophosphate <=> Nicotinate + 5-Phospho-alpha-D-ribose 1-diphosphate + ATP + H2O + H+ (R01724, EC 6.3.4.21). Catalysed by nicotinate phosphoribosyltransferase: naprt (138607669).
Nicotinate D-ribonucleotide => Nicotinate D-ribonucleoside. Nicotinate D-ribonucleotide + H2O <=> Nicotinate D-ribonucleoside + Orthophosphate (R03346, EC 3.1.3.5). Catalysed by 5'-nucleotidase: 138584262, nt5c2a (138588494), 138591769, 138593616, nt5c2b (138594338), nt5c2l1 (138602034), nt5c1aa (138608848), 138613448; 5'-nucleotidase: nt5e (138583930).
Nicotinate D-ribonucleoside <=> Nicotinate. Nicotinate D-ribonucleoside + Orthophosphate <=> Nicotinate + alpha-D-Ribose 1-phosphate + H+ (R02295, EC 2.4.2.1). Catalysed by purine-nucleoside phosphorylase: pnp5a (138601024), pnp4a (138606046), pnp4b (138606706), 138612093, pnp6 (138612814).
Nicotinate D-ribonucleoside => Nicotinate D-ribonucleotide. Nicotinate D-ribonucleotide + ADP <=> Nicotinate D-ribonucleoside + ATP (R03347, EC 2.7.1.173). Catalysed by nicotinamide/nicotinate riboside kinase: mibp (138607776), mibp2 (138610184), nmrk1 (138610665), 138611419.
Deamino-NAD+ => Nicotinate D-ribonucleotide. Deamino-NAD+ + H2O <=> AMP + Nicotinate D-ribonucleotide (R03004, EC 3.6.1.22, 3.6.1.9). Catalysed by ectonucleotide pyrophosphatase/phosphodiesterase family member 1/3: 138608383, enpp1 (138613409); NAD+ diphosphatase: nudt13 (138593295), nudt12 (138610273).
NAD+ => Nicotinamide. NAD+ + H2O <=> Nicotinamide + ADP-ribose (R00102, EC 3.2.2.6). Catalysed by ADP-ribosyl cyclase 1: 138595567, 138595569, 138595683, 138595686, 138595689, 138595690, 138595691, 138596122, 138596174, 138596196; NAD(+) hydrolase SARM1: sarm1 (138597014).
1-Methylnicotinamide => N1-Methyl-4-pyridone-5-carboxamide. 1-Methylnicotinamide + Oxygen + H2O <=> N1-Methyl-4-pyridone-5-carboxamide + Hydrogen peroxide + H+ (R04085, EC 1.2.3.1). Catalysed by aldehyde oxidase: aox6 (138603360).
1-Methylnicotinamide => N1-Methyl-2-pyridone-5-carboxamide. 1-Methylnicotinamide + Oxygen + H2O <=> N1-Methyl-2-pyridone-5-carboxamide + Hydrogen peroxide + H+ (R08408, EC 1.2.3.1). Catalysed by aldehyde oxidase: aox6.
NAD+ => Nicotinamide D-ribonucleotide. NAD+ + H2O <=> AMP + Nicotinamide D-ribonucleotide (R00103, EC 3.6.1.22, 3.6.1.9). Catalysed by ectonucleotide pyrophosphatase/phosphodiesterase family member 1/3: 138608383, enpp1; NAD+ diphosphatase: nudt13, nudt12.
Nicotinamide D-ribonucleotide <=> NAD+. ATP + Nicotinamide D-ribonucleotide <=> Diphosphate + NAD+ (R00137, EC 2.7.7.1, 2.7.7.18). Catalysed by nicotinamide mononucleotide adenylyltransferase: nmnat1, nmnat3, nmnat2.
NAD+ => NADP+. ATP + NAD+ <=> ADP + NADP+ (R00104, EC 2.7.1.23). Catalysed by NAD+ kinase: nadka (138589754), nadk2 (138605211), nadkb (138611710).
NADP+ => Nicotinamide. NADP+ + Nicotinate <=> Nicotinamide + Nicotinic acid adenine dinucleotide phosphate (R00119, EC 2.4.99.20). Catalysed by ADP-ribosyl cyclase 1: 138595567, 138595569, 138595683, 138595686, 138595689, 138595690, 138595691, 138596122, 138596174, 138596196.
NAD+ => Nicotinamide. NAD+ + Histone N6-acetyl-L-lysine + H2O <=> Nicotinamide + Histone-L-lysine + O-Acetyl-ADP-ribose + H+ (R10633, EC 2.3.1.286). Catalysed by NAD-dependent protein deacetylase sirtuin 1: sirt1 (138588403); NAD-dependent protein deacetylase sirtuin 2: sirt2 (138604729); NAD-dependent protein deacetylase sirtuin 3: sirt3 (138606814), 138613041; NAD-dependent protein deacetylase/lipoamidase sirtuin 4: sirt4 (138606407); NAD-dependent protein deacetylase sirtuin 6: sirt6 (138611776); NAD-dependent protein deacetylase sirtuin 7: sirt7 (138594758).
NAD+ => Nicotinamide. NAD+ + Protein N6-acetyl-L-lysine + H2O <=> Nicotinamide + Protein lysine + O-Acetyl-ADP-ribose + H+ (R10634, EC 2.3.1.286). Catalysed by NAD-dependent protein deacetylase sirtuin 1: sirt1; NAD-dependent protein deacetylase sirtuin 2: sirt2; NAD-dependent protein deacetylase sirtuin 3: sirt3, 138613041; NAD-dependent protein deacetylase/lipoamidase sirtuin 4: sirt4; NAD-dependent protein deacetylase sirtuin 6: sirt6; NAD-dependent protein deacetylase sirtuin 7: sirt7.
NAD+ <=> NADP+. NADPH + NAD+ + H+ <=> NADP+ + NADH + H+ (R13176, EC 7.1.1.1). Catalysed by proton-translocating NAD(P)+ transhydrogenase: 138587921, nnt (138602151).
Nicotinamide D-ribonucleotide <=> Nicotinamide. Nicotinamide D-ribonucleotide + Diphosphate <=> Nicotinamide + 5-Phospho-alpha-D-ribose 1-diphosphate (R01271, EC 2.4.2.12). Catalysed by nicotinamide phosphoribosyltransferase: nampt1 (138599466), nampt2 (138605645).
Nicotinamide D-ribonucleotide => Nicotinamide-beta-riboside. Nicotinamide D-ribonucleotide + H2O <=> Nicotinamide-beta-riboside + Orthophosphate (R02323, EC 3.1.3.5). Catalysed by 5'-nucleotidase: 138584262, nt5c2a, 138591769, 138593616, nt5c2b, nt5c2l1, nt5c1aa, 138613448; 5'-nucleotidase: nt5e.
Nicotinamide-beta-riboside <=> Nicotinamide. Nicotinamide-beta-riboside + Orthophosphate <=> Nicotinamide + alpha-D-Ribose 1-phosphate (R02294, EC 2.4.2.1). Catalysed by purine-nucleoside phosphorylase: pnp5a, pnp4a, pnp4b, 138612093, pnp6.
Nicotinamide-beta-riboside => Nicotinamide D-ribonucleotide. ATP + Nicotinamide-beta-riboside <=> ADP + Nicotinamide D-ribonucleotide (R02324, EC 2.7.1.22). Catalysed by nicotinamide/nicotinate riboside kinase: mibp, mibp2, nmrk1, 138611419.

Modules complete in this genome:
NAD biosynthesis, tryptophan => quinolinate => NAD (M00912)
